Alanine, aspartate and glutamate metabolism - Shewanella aegiceratis
KEGG pathway saeg00250
Organism: Shewanella aegiceratis (Prokaryotes > Bacteria > other Gammaproteobacteria > Shewanella)
Projected from a reference pathway through KEGG orthologs, so not all of it need apply to this organism.
Class: Metabolism > Amino acid metabolism

GABA (gamma-Aminobutyrate) shunt (module M00027, partly present)
1) L-Glutamate => 4-Aminobutanoate. Reaction R00261. No gene is listed for this step.
2) 4-Aminobutanoate <=> Succinate semialdehyde. 4-Aminobutanoate + 2-Oxoglutarate <=> Succinate semialdehyde + L-Glutamate (R01648, EC 2.6.1.19). Catalysed by 4-aminobutyrate aminotransferase / (S)-3-amino-2-methylpropionate transaminase / 5-aminovalerate transaminase: gabT (K0H80_16240).
3) Succinate semialdehyde => Succinate. Succinate semialdehyde + NAD+ + H2O <=> Succinate + NADH + H+ (R00713, EC 1.2.1.16). Catalysed by succinate-semialdehyde dehydrogenase / glutarate-semialdehyde dehydrogenase: K0H80_16245. Alternatively: Succinate semialdehyde + NADP+ + H2O <=> Succinate + NADPH + H+ (R00714, EC 1.2.1.16, 1.2.1.79). Catalysed by succinate-semialdehyde dehydrogenase / glutarate-semialdehyde dehydrogenase: K0H80_16245.

Further reactions
* L-Glutamate <=> Ammonia + 2-Oxoglutarate. L-Glutamate + NAD+ + H2O <=> 2-Oxoglutarate + Ammonia + NADH + H+ (R00243, EC 1.4.1.2). Catalysed by glutamate dehydrogenase: K0H80_09165.
* L-Glutamate <=> Ammonia + 2-Oxoglutarate. L-Glutamate + NADP+ + H2O <=> 2-Oxoglutarate + Ammonia + NADPH + H+ (R00248, EC 1.4.1.13). Catalysed by glutamate synthase (NADPH) large chain: gltB (K0H80_05135); glutamate synthase (NADPH) small chain: K0H80_05130.
* L-Glutamine + 2-Oxoglutarate => L-Glutamate. 2 L-Glutamate + NADP+ <=> L-Glutamine + 2-Oxoglutarate + NADPH + H+ (R00114, EC 1.4.1.13). Catalysed by glutamate synthase (NADPH) large chain: gltB; glutamate synthase (NADPH) small chain: K0H80_05130.
* L-Glutamate => L-Glutamine. ATP + L-Glutamate + Ammonia <=> ADP + Orthophosphate + L-Glutamine (R00253, EC 6.3.1.2). Catalysed by glutamine synthetase: K0H80_04910, glnA (K0H80_18205).
* L-Glutamine => Ammonia + L-Glutamate. L-Glutamine + H2O <=> L-Glutamate + Ammonia (R00256, EC 3.5.1.2, 6.3.5.5). Catalysed by glutaminase: glsB (K0H80_05620); carbamoyl-phosphate synthase large subunit: carB (K0H80_14500); carbamoyl-phosphate synthase small subunit: carA (K0H80_14505).
* L-Glutamine => Carbamoyl phosphate. 2 ATP + L-Glutamine + HCO3- + H2O <=> 2 ADP + Orthophosphate + L-Glutamate + Carbamoyl phosphate (R00575, EC 6.3.5.5). Catalysed by carbamoyl-phosphate synthase large subunit: carB; carbamoyl-phosphate synthase small subunit: carA.
* L-Glutamine => D-Glucosamine 6-phosphate. L-Glutamine + D-Fructose 6-phosphate <=> L-Glutamate + D-Glucosamine 6-phosphate (R00768, EC 2.6.1.16). Catalysed by glutamine---fructose-6-phosphate transaminase (isomerizing): glmS (K0H80_19565).
* L-Glutamine => 5-Phosphoribosylamine. 5-Phosphoribosylamine + Diphosphate + L-Glutamate <=> L-Glutamine + 5-Phospho-alpha-D-ribose 1-diphosphate + H2O (R01072, EC 2.4.2.14). Catalysed by amidophosphoribosyltransferase: purF (K0H80_11740).
* (S)-1-Pyrroline-5-carboxylate <=> L-Glutamate. (S)-1-Pyrroline-5-carboxylate + NAD+ + 2 H2O <=> L-Glutamate + NADH + H+ (R00707, EC 1.2.1.88). Catalysed by RHH-type transcriptional regulator, proline utilization regulon repressor / proline dehydrogenase / delta 1-pyrroline-5-carboxylate dehydrogenase: putA (K0H80_03115).
* (S)-1-Pyrroline-5-carboxylate <=> L-Glutamate. (S)-1-Pyrroline-5-carboxylate + NADP+ + 2 H2O <=> L-Glutamate + NADPH + H+ (R00708, EC 1.2.1.88). Catalysed by RHH-type transcriptional regulator, proline utilization regulon repressor / proline dehydrogenase / delta 1-pyrroline-5-carboxylate dehydrogenase: putA.
* L-Alanine <=> Pyruvate. L-Alanine + 2-Oxoglutarate <=> Pyruvate + L-Glutamate (R00258, EC 2.6.1.2). Catalysed by alanine-synthesizing transaminase: K0H80_09730.
* Pyruvate => L-Alanine. L-Alanine + NAD+ + H2O <=> Pyruvate + Ammonia + NADH + H+ (R00396, EC 1.4.1.1). Catalysed by alanine dehydrogenase: ald (K0H80_10285).
* L-Alanine => Pyruvate. L-Alanine + Glyoxylate <=> Pyruvate + Glycine (R00369, EC 2.6.1.44). Catalysed by alanine-glyoxylate transaminase / serine-glyoxylate transaminase / serine-pyruvate transaminase: K0H80_01465.
* L-Aspartate <=> Oxaloacetate. L-Aspartate + 2-Oxoglutarate <=> Oxaloacetate + L-Glutamate (R00355, EC 2.6.1.1). Catalysed by aspartate aminotransferase: K0H80_09920.
* L-Aspartate => Oxaloacetate. L-Aspartate + H2O + Oxygen <=> Oxaloacetate + Ammonia + Hydrogen peroxide (R00357, EC 1.4.3.16). Catalysed by L-aspartate oxidase: nadB (K0H80_05210).
* L-Asparagine => L-Aspartate. L-Asparagine + H2O <=> L-Aspartate + Ammonia (R00485, EC 3.5.1.1). Catalysed by L-asparaginase: ansA (K0H80_09865); L-asparaginase / beta-aspartyl-peptidase: K0H80_11065.
* L-Aspartate <=> L-Asparagine. ATP + L-Aspartate + L-Glutamine + H2O <=> AMP + Diphosphate + L-Asparagine + L-Glutamate (R00578, EC 6.3.5.4). Catalysed by asparagine synthase (glutamine-hydrolysing): asnB (K0H80_07660).
* L-Aspartate => N6-(1,2-Dicarboxyethyl)-AMP. GTP + IMP + L-Aspartate <=> GDP + Orthophosphate + N6-(1,2-Dicarboxyethyl)-AMP (R01135, EC 6.3.4.4). Catalysed by adenylosuccinate synthase: K0H80_16775.
* N6-(1,2-Dicarboxyethyl)-AMP => Fumarate. N6-(1,2-Dicarboxyethyl)-AMP <=> Fumarate + AMP (R01083, EC 4.3.2.2). Catalysed by adenylosuccinate lyase: purB (K0H80_07940).
* L-Aspartate => N-Carbamoyl-L-aspartate. Carbamoyl phosphate + L-Aspartate <=> Orthophosphate + N-Carbamoyl-L-aspartate (R01397, EC 2.1.3.2). Catalysed by aspartate carbamoyltransferase catalytic subunit: K0H80_05050.
* L-Aspartate => N-(L-Arginino)succinate. ATP + L-Citrulline + L-Aspartate <=> AMP + Diphosphate + N-(L-Arginino)succinate (R01954, EC 6.3.4.5). Catalysed by argininosuccinate synthase: K0H80_01080.
* N-(L-Arginino)succinate => Fumarate. N-(L-Arginino)succinate <=> Fumarate + L-Arginine (R01086, EC 4.3.2.1). Catalysed by argininosuccinate lyase: argH (K0H80_01085).
